Heparin biosynthesis in Brachionus plicatilis

Class: Glycan metabolism. Proteins placed by automatic annotation (unreviewed entries).

Other members. Genes: BpHYR1_047318 (A0A3M7RP96), BpHYR1_016369 (A0A3M7SWU8)
